Organism: Metarhizium rileyi. Proteins placed by automatic annotation (unreviewed entries).

Sub-pathway: L-alpha-aminoadipate from 2-oxoglutarate
Step 1 of 5: homocitrate synthase (EC 2.3.3.14). Genes: NOR_08303 (A0A166WJ73), NOR_01102 (A0A167JRM3)
  acetyl-CoA + 2-oxoglutarate + H2O = (2R)-homocitrate + CoA + H(+) [RHEA:12929]
Step 3 of 5: homoaconitate hydratase (EC 4.2.1.36). Genes: NOR_05646 (A0A167CD54)
  (2R,3S)-homoisocitrate = cis-homoaconitate + H2O [RHEA:15485]

Sub-pathway: L-lysine from L-alpha-aminoadipate (fungal route)
Step 1 of 3: L-aminoadipate-semialdehyde dehydrogenase (EC 1.2.1.31); L-2-aminoadipate reductase (EC 1.2.1.95). Genes: NOR_03189 (A0A162LVE6)
  (S)-2-amino-6-oxohexanoate + NADP(+) + H2O = L-2-aminoadipate + NADPH + 2 H(+) [RHEA:12304]
  (S)-2-amino-6-oxohexanoate + NAD(+) + H2O = L-2-aminoadipate + NADH + 2 H(+) [RHEA:12308]
  (S)-2-amino-6-oxohexanoate + AMP + diphosphate + NADP(+) = L-2-aminoadipate + NADPH + ATP + H(+) [RHEA:46936]
Step 3 of 3: saccharopine dehydrogenase (NAD(+), L-lysine-forming) (EC 1.5.1.7). Genes: NOR_02497 (A0A167GN84)
  L-saccharopine + NAD(+) + H2O = L-lysine + 2-oxoglutarate + NADH + H(+) [RHEA:12440]

Pathway: L-lysine biosynthesis via AAA pathway (amino-acid biosynthesis) in Metarhizium rileyi.
